MapMan bin: Vesicle trafficking > post-Golgi trafficking > clathrin coated vesicle (CCV) machinery > AP-3 cargo adaptor complex > medium subunit mu (AP3M)
Species: Carica papaya
Database: MapMan bin assignment (PLAZA 5.0)
Identifier: 22.3.1.4.3
Parent bin: Vesicle trafficking > post-Golgi trafficking > clathrin coated vesicle (CCV) machinery > AP-3 cargo adaptor complex

Genes assigned to this bin (1):
- Cpa.g.sc48.192
